A KEGG organism pathway
Organism: Brevibacterium sp. CS2 (Prokaryotes > Bacteria > Actinomycetota > Brevibacterium)
Derived from the reference map by orthology, which does not show that the pathway is active here.

[Reactions]
- (2E)-3-[(3aS,4S,5R,7aS)-5-Hydroxy-7a-methyl-1-oxooctahydro-1H-inden-4-yl]prop-2-enoyl-CoA => 3-[(3aS,4S,5R,7aS)-5-Hydroxy-7a-methyl-1-oxooctahydro-1H-inden-4-yl]-3-hydroxypropanoyl-CoA. (2E)-3-[(3aS,4S,5R,7aS)-5-Hydroxy-7a-methyl-1-oxooctahydro-1H-inden-4-yl]prop-2-enoyl-CoA + H2O <=> 3-[(3aS,4S,5R,7aS)-5-Hydroxy-7a-methyl-1-oxooctahydro-1H-inden-4-yl]-3-hydroxypropanoyl-CoA (R13477, EC 4.2.1.-). Catalysed by enoyl-CoA hydratase: FDF13_04935.
- 3-[(3aS,4S,5R,7aS)-5-Hydroxy-7a-methyl-1-oxooctahydro-1H-inden-4-yl]-3-oxopropanoyl-CoA => Acetyl-CoA + (3aS,4S,5R,7aS)-5-Hydroxy-7a-methyl-1-oxooctahydro-1H-indene-4-carboxyl-CoA. 3-[(3aS,4S,5R,7aS)-5-Hydroxy-7a-methyl-1-oxooctahydro-1H-inden-4-yl]-3-oxopropanoyl-CoA + CoA <=> (3aS,4S,5R,7aS)-5-Hydroxy-7a-methyl-1-oxooctahydro-1H-indene-4-carboxyl-CoA + Acetyl-CoA (R13479, EC 2.3.1.16). Catalysed by acetyl-CoA acyltransferase: FDF13_02465, FDF13_06500, FDF13_12910.
- 9-Carboxy-6-methyl-3,7-dioxononanoyl-CoA => Acetyl-CoA + 7-Carboxy-4-methyl-5-oxoheptanoyl-CoA. 9-Carboxy-6-methyl-3,7-dioxononanoyl-CoA + CoA <=> 7-Carboxy-4-methyl-5-oxoheptanoyl-CoA + Acetyl-CoA (R13483, EC 2.3.1.16). Catalysed by acetyl-CoA acyltransferase: FDF13_02465, FDF13_06500, FDF13_12910.
- (25R)-3-Oxocholest-4-en-26-oyl-CoA <=> (25S)-3-Oxocholest-4-en-26-oyl-CoA (R13462, EC 5.1.99.4). Catalysed by alpha-methylacyl-CoA racemase: FDF13_02810.
- 5-Androstene-3,17-dione <=> Androstenedione (R09955, EC 5.3.3.1). Catalysed by steroid Delta-isomerase: FDF13_06580.
- 3,24-Dioxocholest-4-en-26-oyl-CoA => Propanoyl-CoA + 3-Oxochol-4-en-24-oyl-CoA. 3,24-Dioxocholest-4-en-26-oyl-CoA + CoA <=> 3-Oxochol-4-en-24-oyl-CoA + Propanoyl-CoA (R13467, EC 2.3.1.16). Catalysed by acetyl-CoA acyltransferase: FDF13_02465, FDF13_06500, FDF13_12910.
- 3,22-Dioxochol-4-en-24-oyl-CoA => Acetyl-CoA + 3-Oxopregnene-20-carboxyl-CoA. 3,22-Dioxochol-4-en-24-oyl-CoA + CoA <=> 3-Oxopregnene-20-carboxyl-CoA + Acetyl-CoA (R13471, EC 2.3.1.16). Catalysed by acetyl-CoA acyltransferase: FDF13_02465, FDF13_06500, FDF13_12910.

[Compounds on the reference map, across all species]
Pyruvate; Acetyl-CoA; Succinyl-CoA; Propanoyl-CoA; Cholesterol; Androstenedione; Propanal; Testosterone; Cholest-4-en-3-one; 5alpha-Androstane-3,17-dione; Dehydroepiandrosterone; 3,4-Dihydroxy-9,10-secoandrosta-1,3,5(10)-triene-9,17-dione; 3-Hydroxy-5,9,17-trioxo-4,5:9,10-disecoandrosta-1(10),2-dien-4-oate; 4-Hydroxy-2-oxohexanoic acid; Epiandrosterone; 2-Hydroxy-cis-hex-2,4-dienoate; 9alpha-Hydroxyandrosta-1,4-diene-3,17-dione; 3-Hydroxy-9,10-secoandrosta-1,3,5(10)-triene-9,17-dione; Androsta-1,4-diene-3,17-dione; 3-[(3aS,4S,7aS)-7a-Methyl-1,5-dioxo-octahydro-1H-inden-4-yl]propanoate; 5-Androstene-3,17-dione; 3-[(3aS,4S,7aS)-7a-Methyl-1,5-dioxo-octahydro-1H-inden-4-yl]propanoyl-CoA; (25R)-3-Oxocholest-4-en-26-oate; (25S)-3-Oxocholest-4-en-26-oyl-CoA; Delta4-Dafachronic acid; 3-Oxochol-4-en-24-oyl-CoA; 3-[(3aS,4S,5R,7aS)-5-Hydroxy-7a-methyl-1-oxooctahydro-1H-inden-4-yl]propanoyl-CoA; (2E)-3-[(3aS,4S,5R,7aS)-5-Hydroxy-7a-methyl-1-oxooctahydro-1H-inden-4-yl]prop-2-enoyl-CoA; 3-[(3aS,4S,5R,7aS)-5-Hydroxy-7a-methyl-1-oxooctahydro-1H-inden-4-yl]-3-hydroxypropanoyl-CoA; 3-[(3aS,4S,5R,7aS)-5-Hydroxy-7a-methyl-1-oxooctahydro-1H-inden-4-yl]-3-oxopropanoyl-CoA; (3aS,4S,5R,7aS)-5-Hydroxy-7a-methyl-1-oxooctahydro-1H-indene-4-carboxyl-CoA; (7aS)-7a-Methyl-1,5-dioxo-2,3,5,6,7,7a-hexahydro-1H-indene-4-carboxyl-CoA; 3-Oxocholest-4,24-dien-26-oyl-CoA; (25R)-3-Oxocholest-4-en-26-oyl-CoA; 24-Hydroxy-3-oxocholest-4-en-26-oyl-CoA; 3,24-Dioxocholest-4-en-26-oyl-CoA; 3-Oxochol-4,22-dien-24-oyl-CoA; (22S)-Hydroxy-3-oxochol-4-en-24-oyl-CoA; 3,22-Dioxochol-4-en-24-oyl-CoA; 3-Oxopregnene-20-carboxyl-CoA; 3-Oxo-4,17-pregnadiene-20-carboxyl-CoA; 17-Hydroxy-3-oxo-4-pregnene-20-carboxyl-CoA; (3R)-2-(2-carboxyethyl)-3-methyl-6-oxocyclohex-1-ene-1-carboxyl-CoA; 9-Carboxy-6-methyl-3,7-dioxononanoyl-CoA; 7-Carboxy-4-methyl-5-oxoheptanoyl-CoA; (2E)-7-Carboxy-4-methyl-5-oxohept-2-enoyl-CoA; 7-Carboxy-3-hydroxy-4-methyl-5-oxoheptanoyl-CoA; 7-Carboxy-4-methyl-3,5-dioxoheptanoyl-CoA; 5-Carboxy-2-methyl-3-oxopentanoyl-CoA

Name of this pathway: Steroid degradation - Brevibacterium sp. CS2
KEGG pathway bri00984
Class: Metabolism > Xenobiotics biodegradation and metabolism

[Related pathways]
- Glycolysis / Gluconeogenesis; Citrate cycle (TCA cycle); Propanoate metabolism
